1891186.3 (emmamglass/ProbioticsAndWomensHealth): Chlorocyclohexane and chlorobenzene degradation
Organism: Vibrio aphrogenes
10 reactions and 4 genes.
The model file names no subsystems; reactions are grouped by the subsystem or pathway that their identifiers have in BiGG, VMH, KEGG or MetaCyc, so a group may be only a fragment of its pathway.
Identifiers like vni:VIBNI_B0645 are KEGG genes, often of other species, which seem to stand in for this genome's matching genes.

1. 4-carboxymethylenebut-2-en-4-olide lactonohydrolase (rxn38509_c), EC 3.1.1.45
   trans-4-Carboxymethylenebut-2-en-4-olide + H2O <=> Maleylacetate + H+  (cytosol)
   Genes: vni:VIBNI_B0645 or xba:C7S18_18470

2. 4-Carboxymethylenebut-2-en-4-olide lactonohydrolase (rxn38059_c), EC 3.1.1.45
   4-Carboxymethylenebut-2-en-4-olide + H2O <=> H+ + Maleylacetate  (cytosol)
   Genes: vni:VIBNI_B0645 or xba:C7S18_18470

3. 4-carboxymethylenebut-2-en-4-olide lactonohydrolase (rxn04650_c), EC 3.1.1.45
   2,5-Dichloro-carboxymethylenebut-2-en-4-olide + H2O => 2,5-Dichloro-4-oxohex-2-enedioate + H+  (cytosol)
   Genes: vni:VIBNI_B0645 or xba:C7S18_18470

4. 2,3,5-trichlorodienelactone lactonohydrolase (rxn15998_c), EC 3.1.1.45
   2,3,5-Trichlorodienelactone + H2O => 2,3,5-Trichloromaleylacetate + H+  (cytosol)
   Genes: vni:VIBNI_B0645 or xba:C7S18_18470

5. Protoanemonin lactonohydrolase (rxn03800_c), EC 3.1.1.45
   Protoanemonin + H2O <=> cis-Acetylacrylate + H+  (cytosol)
   Genes: vni:VIBNI_B0645 or xba:C7S18_18470

6. 1,3,4,6-Tetrachloro-1,4-cyclohexadiene chlorohydrolase (rxn20040_c), EC 3.8.1.5
   1,3,4,6-Tetrachloro-1,4-cyclohexadiene + H2O <=> H+ + Cl- + 2,4,5-Trichloro-2,5-cyclohexadiene-1-ol  (cytosol)
   Genes: dia:Dtpsy_1592

7. LINB2-RXN (rxn20041_c), EC 3.8.1.5
   2,4,5-Trichloro-2,5-cyclohexadiene-1-ol + H2O <=> Cl- + 2,5-Dichloro-2,5-cyclohexadiene-1,4-diol + H+  (cytosol)
   Genes: dia:Dtpsy_1592

8. beta-hexachlorocyclohexane halidohydrolase (rxn07484_c), EC 3.8.1.5
   beta-BHC + H2O <=> beta-2,3,4,5,6-Pentachlorocyclohexanol + H+ + Cl-  (cytosol)
   Genes: dia:Dtpsy_1592

9. beta-2,3,4,5,6-Pentachlorocyclohexanol halidohydrolase (rxn07485_c), EC 3.8.1.5
   H2O + beta-2,3,4,5,6-Pentachlorocyclohexanol <=> beta-2,3,5,6-Tetrachloro-1,4-cyclohexanediol + H+ + Cl-  (cytosol)
   Genes: dia:Dtpsy_1592

10. Chloroacetic acid halidohydrolase (rxn03599_c), EC 3.8.1.2, 3.8.1.3
   H2O + Chloroacetic acid <=> H+ + Cl- + Glycolate  (cytosol)
   Genes: suld:B5M07_04490